Disorders of galactose metabolism
Organism: Pan troglodytes. WikiPathways WP5173.
This pathway was inferred from Homo sapiens pathway WP5173.gpml (WP5173_r20260817092000) with a 85.0% conversion rate.
Classified as: glycogen storage disease; glycogen storage disease VI; GALE deficiency pathway; glycolysis pathway; galactose metabolic pathway; congenital disorder of glycosylation It; glycogen storage disease IV; carbohydrate metabolic pathway; glycogen storage disease XV; disease pathway; classic metabolic pathway; galactose epimerase deficiency; altered galactose metabolic pathway; galactosemia; galactokinase deficiency

Galactose is converted into glucose 1-phosphate (G1P) through a series of steps called the Leloir pathway. The first step of the pathway is the phosphorylation of galactose by galactokinase (encoded GALK1) to yield galactose 1-phosphate. Conversion of galactose 1-phosphate to G1P requires the transfer of UDP from UDP-glucose catalyzed by GALT. UDP-galactose is converted to UDP-glucose by GALE. Glucose-1-phosphate is converted to glucose-6-phosphate by phosphoglucomutase (PGM) and vice versa.
There are two known disorders concerning the uptake transports of galactose (SGLT1 and GLUT2 deficiency) and three known disorders of galactose metabolism: galactokinase deficiency (GALK-D), galactose 1-phosphate uridyltransferase deficiency (galactosemia, GALT-D) and uridine diphosphate galactose 4-epimerase deficiency (GALE-D).
Among these, galactosemia is the most common and most severe; for more details on the international patient organisation visit galactosemianetwork.org. This pathway was inspired by Chapter 18, figure 18.3 of the book of Blau (4th edition; ISBN: 978-3-642-40337-8).

How the pathway is wired (the order is not curated; it follows the arrows of the diagram):
1. Galactose is linked to Galactose (catalysed by SLC5A1; linked disease: Intestinal glucose-galactose malabsorption)
2. Galactose is linked to Galactose (catalysed by SLC2A2; linked disease: Fanconi-Bickel syndrome)
3. Galactose => Galactose-1-phosphate (catalysed by GALK1; linked disease: Galactokinase deficiency; Rhea 13554)
4. Galactose => D-galactonate (catalysed by Galactose dehydrogenase; Wikidata Q22281942)
5. Galactose => Galactitol (catalysed by AKR1B1; Rhea 37965)
6. Galactose-1-phosphate => Glucose-1-phosphate (Rhea 13990)
7. Glucose-1-phosphate => Glucose-6-phosphate (catalysed by PGM1; linked disease: Congenital disorder of glycosylation, type It; Rhea 23536)
8. Glucose-6-phosphate => Glucose-1-phosphate (catalysed by PGM1; linked disease: Congenital disorder of glycosylation, type It; Rhea 23536)
9. Glycogen (n+1) -> [Glycogen synthesis and degradation]
10. Glycogen (n+1) => Glycogen (catalysed by GBE1; linked disease: Glycogen storage disease IV, Polyglucosan body neuropathy; Reactome R-HSA-3322016.3)
11. Glycogen => Glucose-1-phosphate (catalysed by PYGL; linked disease: Glycogen storage disease VI; Rhea 41732)
12. UDP-galactose => UDP-glucose (catalysed by GALE; linked disease: Uridine diphosphate galactose-4-epimerase deficiency; Rhea 22170)
13. UDP-glucose => Glycogen (n+1) (catalysed by GYS2, GYS1, GYG1, GYG2; linked disease: Glycogen storage disease 0, liver, Polyglucosan body myopathy 2, Glycogen storage disease XV, Glycogen storage disease 0, muscle; Rhea 18550)
14. UDP-glucose => UDP-galactose (catalysed by GALT; linked disease: Galactosemia; Rhea 22169)
15. UDP-glucose <=> Glucose-1-phosphate (Rhea 19892)

Members (13): GYS1, GBE1, PYGL, GYG2, GYG1, GYS2, AKR1B1, GALE, PGM1, GALT, SLC5A1, GALK1, SLC2A2

Compounds: Glycogen (n+1), Glycogen, Glucose-1-phosphate, Galactitol, UDP-galactose, UDP-glucose, Galactose, Galactose-1-phosphate, Glucose-6-phosphate, D-galactonate

Linked pathways: Glycogen synthesis and degradation
Diagram labels: Legend; Disease; Protein; Metabolite; Pathway; Conversion; Catalysis; Connection to disease; Enterocyte; Hepatocyte
Notes on components:
- GYS1: catalyzes the rate-limiting step in glycogen synthesis in the liver and in skeletal muscle: the transfer of glucose monomers from UDP-glucose to the terminal branch of the growing glycogen chain via the formation of α(1→4) glycosidic bonds
- GYS1: GYS1: specific to skeletal muscle
- GBE1: glycogen branching enzyme that catalyzes the transfer of alpha-1,4-linked glucosyl units from the outer end of a glycogen chain to an alpha-1,6 position on the same or a neighboring glycogen chain
- GYG2: expressed mainly in liver, cardiac muscle and other types of tissue, but not in skeletal muscle.
- GYG1: Glycogenin-1 is involved in the biosynthesis of glycogen. It is capable of self-glucosylation, forming an oligosaccharide primer that serves as a substrate for glycogen synthase. It also plays a role in glycogen metabolism regulation
- GYG1: expressed mostly in muscles
- GYS2: GYS2: specific to liver
- Galactose dehydrogenase: "This enzyme is part of the De Ley-Doudoroff pathway, which is used by some bacteria during growth on D-galactose." Source: [https://enzyme.expasy.org/EC/1.1.1.48]
- Glucose-6-phosphate: search for glucose 6-phosphate
Literature for components:
- AKR1B1: PMID 26001656
- Galactose dehydrogenase: PMID 26001656
- GALE: PMID 26001656
- PGM1: PMID 24997537
- GALT: PMID 26001656
References:
- Morava E (2014) Galactose supplementation in phosphoglucomutase-1 deficiency; review and outlook for a novel treatable CDG. Mol Genet Metab. PMID 24997537
- Coelho AI et al. (2015) Galactose metabolism and health. Curr Opin Clin Nutr Metab Care. PMID 26001656
- Dorit Koren et al. (2016) Hypoglycemia. Genetic Diagnosis of endocrine disorders https://doi.org/10.1016/B978-0-12-800892-8.00003-8. DOI 10.1016/B978-0-12-800892-8.00003-8
- Blau, Nenad et al. (ed.4. 2014.) Physician's Guide to the Diagnosis, Treatment, and Follow-Up of Inherited Metabolic Diseases Springer-Verlag Berlin Heidelberg. DOI 10.1007/978-3-642-40337-8